Naphthalene degradation - Marinobacter adhaerens
KEGG pathway mad00626
Organism: Marinobacter adhaerens (Prokaryotes > Bacteria > other Gammaproteobacteria > Marinobacter)
Projected from a reference pathway through KEGG orthologs, so not all of it need apply to this organism.
Class: Metabolism > Xenobiotics biodegradation and metabolism

Reactions
  1-Hydroxymethylnaphthalene => 1-Naphthaldehyde. 1-Hydroxymethylnaphthalene + NAD+ <=> 1-Naphthaldehyde + NADH + H+ (R06917, EC 1.1.1.1). Catalysed by alcohol dehydrogenase: HP15_1388; S-(hydroxymethyl)glutathione dehydrogenase / alcohol dehydrogenase: HP15_4017.
  (2-Naphthyl)methanol => 2-Naphthaldehyde. (2-Naphthyl)methanol + NAD+ <=> 2-Naphthaldehyde + NADH + H+ (R06927, EC 1.1.1.1). Catalysed by alcohol dehydrogenase: HP15_1388; S-(hydroxymethyl)glutathione dehydrogenase / alcohol dehydrogenase: HP15_4017.
